EMBL GEMs Algoriphagus faecimaris DSM 23095: TCA cycle
Organism: Algoriphagus faecimaris DSM 23095
3 reactions and 5 genes.
The model file names no subsystems; reactions are grouped by the subsystem or pathway that their identifiers have in BiGG, VMH, KEGG or MetaCyc, so a group may be only a fragment of its pathway.

- ATP + Bicarbonate + Pyruvate → ADP + H+ + Oxaloacetate + Phosphate in the cytosol. Pyruvate carboxylase (EC 6.4.1.1), encoded by WP_087938050.1 or WP_087940565.1.
- NAD+ + Dihydrolipoamide → H+ + NADH + Lipoamide in the cytosol. Pyruvate dehydrogenase (dihydrolipoamide dehydrogenase) reversible (EC 1.8.1.4), encoded by WP_087937794.1 or WP_087940360.1.
- 2-Oxoglutarate + H+ + Lipoamide ⇌ CO2 + S Succinyldihydrolipoamide in the cytosol. Oxoglutarate dehydrogenase (lipoamide) (EC 1.2.4.2), encoded by WP_087940362.1.

Genes: WP_087940362.1, WP_087938050.1, WP_087940565.1, WP_087937794.1, WP_087940360.1